EMBL GEMs Calothrix rhizosoleniae SC01: Amino Acid Metabolism
Organism: Calothrix rhizosoleniae SC01
3 reactions and 4 genes.
The model file names no subsystems; reactions are grouped by the subsystem or pathway that their identifiers have in BiGG, VMH, KEGG or MetaCyc, so a group may be only a fragment of its pathway.

- ATP + Coenzyme A + Indole 3 acetate => AMP + Diphosphate + S-2-(indol-3-yl)acetyl-CoA in the cytosol. Phenylacetate-CoA ligase (indoleacetate), encoded by WP_088243576.1.
- L-Glutamate 5-semialdehyde + H2O + Nicotinamide adenine dinucleotide => L-Glutamate + 2 H+ + Nicotinamide adenine dinucleotide - reduced in the cytosol. PUTA3 (EC 1.2.1.88), encoded by WP_088240093.1.
- N2-Acetyl-L-ornithine + L-Glutamate <=> N-Acetyl-L-glutamate + Ornithine in the cytosol. Ornithine transacetylase (EC 2.3.1.35), encoded by WP_088239730.1 or WP_088242621.1.